Organism: Canis familiaris

Inferred computationally, by protein orthology, from the curated human pathway; names of forms and residue numbers follow that pathway's proteins.

Steps in order:

Step 1: SEMA4D interacts with Plexin-B1:Met
Inputs: Plexin-B1:Met [plasma membrane] + ATP [cytosol] + SEMA4D dimer [plasma membrane]
Outputs: SEMA4D:MET:p-Y-PLXNB1 [plasma membrane] + ADP [cytosol]
Catalysed by: Plexin-B1:Met [plasma membrane], protein tyrosine kinase activity (active unit: MET) (EC 2.7.10.2)
Where:
  Plexin-B1:Met = complex of MET, PLXNB1
  SEMA4D dimer = complex of 2 SEMA4D
  SEMA4D:MET:p-Y-PLXNB1 = complex of MET:p-Y-PLXNB1, SEMA4D dimer
  MET:p-Y-PLXNB1 = complex of MET, p-Y-PLXNB1
  p-Y-PLXNB1: with O4'-phospho-L-tyrosine
Evidence (PubMed): 18025083, 12198496
Leads to: step 2

Step 2: Active Rac1 interacts with Plexin-B1:Sema4D
Inputs: RAC1:GTP + SEMA4D:MET:p-Y-PLXNB1
Outputs: Sema4D:pPlexin-B1:Met:RAC1-GTP
Compartment: plasma membrane
Where:
  RAC1:GTP = complex of RAC1, GTP
  Sema4D:pPlexin-B1:Met:RAC1-GTP = complex of RAC1:GTP, SEMA4D:MET:p-Y-PLXNB1
Evidence (PubMed): 11937491, 11035813
Leads to: step 3

Step 3: Rnd1 interacts with Plexin-B1:Sema4D
Inputs: RND1:GTP + SEMA4D:MET:p-Y-PLXNB1
Outputs: SEMA4D:MET:p-Y-PLXNB1:RND1:GTP
Compartment: plasma membrane
Where:
  RND1:GTP = complex of RND1, GTP
  SEMA4D:MET:p-Y-PLXNB1:RND1:GTP = complex of RND1:GTP, SEMA4D:MET:p-Y-PLXNB1
Evidence (PubMed): 12730235
Leads to: step 4, step 6

Step 4: p190RhoGAP binds Plexin-B1
Inputs: ARHGAP35 [cytosol] + SEMA4D:MET:p-Y-PLXNB1:RND1:GTP [plasma membrane]
Outputs: SEMA4D:MET:p-Y-PLXNB1:RND1:GTP:ARHGAP35 [plasma membrane]
Where:
  SEMA4D:MET:p-Y-PLXNB1:RND1:GTP:ARHGAP35 = complex of ARHGAP35, SEMA4D:MET:p-Y-PLXNB1:RND1:GTP
Evidence (PubMed): 16188938
Leads to: step 5

Step 5: Inactivation of Rho-GTP by p190RhoGAP
Inputs: H2O [cytosol] + RHOA:GTP [plasma membrane]
Outputs: RHOA:GDP [plasma membrane] + Pi [cytosol]
Catalysed by: SEMA4D:MET:p-Y-PLXNB1:RND1:GTP:ARHGAP35 [plasma membrane], GTPase activator activity (active unit: ARHGAP35)
Where:
  RHOA:GTP = complex of RHOA, GTP
  RHOA:GDP = complex of GDP, RHOA
Evidence (PubMed): 16188938

Step 6: Inactivation of R-Ras by Sema4D-Plexin-B1 GAP activity
Inputs: R-Ras-GTP [plasma membrane]
Outputs: Pi [cytosol] + R-Ras-GDP [plasma membrane]
Catalysed by: SEMA4D:MET:p-Y-PLXNB1:RND1:GTP [plasma membrane], GTPase activator activity (active unit: PLXNB1)
Where:
  R-Ras-GTP = complex of RRAS, GTP
  R-Ras-GDP = complex of RRAS, GDP
Evidence (PubMed): 16799460, 16702230

Genes (8): A0A8I3PVV6, ARHGAP35, MET, PLXNB1, RAC1, RND1, RRAS, SEMA4D

These steps make up the pathway: Sema4D mediated inhibition of cell attachment and migration
Reactome R-CFA-416550

Parent pathway: Sema4D in semaphorin signaling

Evidence (PubMed): 18374575, 16314868, 14770294